Galactose metabolism in Labilithrix luteola

Class: Carbohydrate metabolism. Proteins placed by automatic annotation (unreviewed entries).

Member: UDP-glucose 4-epimerase (EC 5.1.3.2). Genes: AKJ09_02991 (A0A0K1PS34)
  UDP-alpha-D-glucose = UDP-alpha-D-galactose [RHEA:22168]
